Acetoin degradation in Actinopolyspora mortivallis

Class: Ketone degradation. Proteins placed by automatic annotation (unreviewed entries).

Other members. Genes: CEP50_00445 (A0A2T0H0Z5)
